A KEGG organism pathway
Organism: Salmo salar (Atlantic salmon) (Eukaryotes > Animals > Fishes > other Teleostei)
Genes are placed on KEGG's reference pathway by orthology. The organism may not use every step.

[Reactions]
- UDP-alpha-D-galactose + Procollagen 5-hydroxy-L-lysine <=> UDP + 5-(D-Galactosyloxy)-L-lysine-procollagen (R03380, EC 2.4.1.50). Catalysed by collagen beta-1,O-galactosyltransferase: cercam (106561586), 106568423, 106584384, 106598837, 106600909, colgalt1a (106607427), colgalt2b (106613824); lysyl hydroxylase/galactosyltransferase/glucosyltransferase: plod3 (100196315).
- UDP-glucose + 5-(D-Galactosyloxy)-L-lysine-procollagen <=> UDP + 1,2-D-Glucosyl-5-D-(galactosyloxy)-L-lysine-procollagen (R04491, EC 2.4.1.66). Catalysed by lysyl hydroxylase/galactosyltransferase/glucosyltransferase: plod3.
- UDP-N-acetyl-D-galactosamine + [Protein]-L-serine <=> UDP + Tn antigen (R05907, EC 2.4.1.41). Catalysed by polypeptide N-acetylgalactosaminyltransferase: galt2 (100380404), galnt6 (100380735), 106561363, 106561365, 106561452, 106562107, 106564357, 106566716, galnt10 (106567995), 106568205, 106570445, 106570446, galnt14 (106571428), 106572703, 106573212, 106576267, 106576268, 106579603, 106580456, 106581212, galnt3 (106581795), galnt5 (106581818), 106581824, 106585080, 106586166, 106586169, 106586200, 106587200, galnt15 (106588874), 106588954, galnt12 (106588955), galnt2 (106589660), 106590430, 106593364, 106598688, 106602388, galntl6 (106602390), 106603494, 106607829, 106609389, 106609390, 106609391, 106609392, 106610172, 106610173, 106612816.
- UDP-D-galactose + Tn antigen <=> UDP + Thomsen-Friedenreich antigen (R05908, EC 2.4.1.122). Catalysed by glycoprotein-N-acetylgalactosamine 3-beta-galactosyltransferase: c1galt1lb (106565526), 106567039, 106570288, 106572688, 106588683, 106601608, 106606712.
- Dolichyl phosphate D-mannose + [Protein]-L-serine <=> Dolichyl phosphate + G13027 (R07620, EC 2.4.1.109). Catalysed by dolichyl-phosphate-mannose-protein mannosyltransferase: pomt1 (106580122), pomt2 (106611062).
- UDP-D-xylose + G13051 <=> UDP + G03532 (R09290, EC 2.4.2.42). Catalysed by UDP-D-xylose:beta-D-glucoside alpha-1,3-D-xylosyltransferase: gxylt2 (106565732), 106573088, 106582850, 106609794.
- GDP-L-fucose + [Protein]-L-serine <=> GDP + G13052 (R09295, EC 2.4.1.221). Catalysed by peptide-O-fucosyltransferase: pofut1 (106572825), 106582296, pofut2 (106586440).
- UDP-N-acetyl-D-glucosamine + G13052 <=> UDP + G13053 (R09296, EC 2.4.1.222). Catalysed by fringe: rfng (106589611), 106593718, 106594217, lfng (106601125), 106607332, 106610281.
- CMP-N-acetylneuraminate + G13054 <=> CMP + G05914 (R09297, EC 2.4.3.6). Catalysed by N-acetyllactosaminide alpha-2,3-sialyltransferase (sialyltransferase 6): st3gal3 (106560340), 106568968, 106568969, 106584184, 106598945.
- CMP-N-acetylneuraminate + G13054 <=> CMP + G10982 (R09298, EC 2.4.3.1). Catalysed by beta-galactoside alpha-2,6-sialyltransferase (sialyltransferase 1): st6gal1 (106602846); beta-galactoside alpha-2,6-sialyltransferase (sialyltransferase 2): 106574443, 106575252, 106581977, st6gal2 (106586768).
- UDP-D-galactose + G13053 <=> UDP + G13054 (R09299, EC 2.4.1.-). Catalysed by beta-1,4-galactosyltransferase 1: 106597479, 106602598, 106602599, 106604638, 106611645; beta-1,4-galactosyltransferase 2: 106569086, 106599387; beta-1,4-galactosyltransferase 3: b4galt3 (106566510), 106582539, 106605235.
- UDP-N-acetyl-D-glucosamine + [Protein]-L-serine <=> UDP + G12573 (R09304, EC 2.4.1.255). Catalysed by protein O-GlcNAc transferase: ogt1 (100380730), 106604253; EGF domain-specific O-GlcNAc transferase: eogt (106565831), 106583042.
- UDP-D-glucose + [Protein]-L-serine <=> UDP + G13051 (R09315, EC 2.4.1.376). Catalysed by EGF-domain serine glucosyl/xylosyltransferase: poglut1 (106574542).
- UDP-D-glucose + G13052 <=> UDP + G10981 (R09316, EC 2.4.1.-). Catalysed by UDP-glucose:O-linked fucose beta-1,3-glucosyltransferase: b3glt (100380515), b3glcta (106612440).
- UDP-D-xylose + G03532 <=> UDP + G10913 (R12637, EC 2.4.2.62). Catalysed by xylosyl alpha-1,3-xylosyltransferase: xxylt1 (106573863), xxylt1 (106613663).

[Other genes on the map]
- pofut3 (106571416): peptide-O-fucosyltransferase [K09669; EC 2.4.1.221]
- pofut4 (100194959): peptide-O-fucosyltransferase [K11257; EC 2.4.1.221]

This pathway is Other types of O-glycan biosynthesis - Salmo salar (Atlantic salmon).
KEGG pathway sasa00514
Class: Metabolism > Glycan biosynthesis and metabolism
